uracil degradation I (reductive)

Organism: Dioscorea rotundata
Source: DrotundataCyc enzyme list, placed on PMN pathways by enzyme name (computationally predicted pathway/genome database)

Identifier: PWY-3982
Synonyms: β-alanine biosynthesis
Pathway class: β Alanine Biosynthesis; Uracil Degradation
Linked pathways: uracil -> pyrimidine deoxyribonucleosides degradation
Evidence in the reference record: computational

Summary (from the reference record of this pathway):
General Information: Pyrimidines can be catabolized through three different pathways. The best characterized is the reductive pathway (this pathway and thymine degradation(reductive)) in which pyrimidines are reduced toβ-amino acids, CO2 and ammonia. The pathway is found in mammals, microorganisms and plants [PMID 13428755, 13416173, 8650301]. The oxidative pathway is only found in a few bacterial species and has not been characterized nearly as well. In it uracil is converted to urea and malonate via barbiturate [PMID 12981104, 14955523]. A third pathway has recently been discovered in E. coli and other bacteria, but has not been characterized yet [PMID 16540542]. β-alanine is a central component of (R)-pantothenate and γ-butyrobetaine biosynthesis. In bacteria the synthesis of β-alanine occurs through the decarboxylation of L-aspartate. This route of biosynthesis however appears to be unique to prokaryotes and absent in eukaryotes. In several plants species as well as mammals β-alanine was shown to be derived from the degradation of uracil [PMID 8650301]. Radiotracer experiments in germinating grains of Triticum sativum and whole plants of Limonium latifolium showed that uracil can be efficiently converted to the β-alanine. Experiments in Arabidopsis plants indicate that pyrimidine degradation may play an important role in re-allocating nitrogen stored in pyrimidines to general nitrogen metabolism pathways under conditions of low nitrogen [PMID 19413687]. In Arabidopsis thaliana: In Arabidopsis thaliana, at least three different enzymes have been linked to this pathway based on mutant phenotypes. Mutant plants (pyd1, pyd2, and pyd3) have increased levels of uracil and decreased release of labeled CO2 from C14-labeled uracil [PMID 19413687]. Furthermore, pyd2 and pyd3 mutants cannot survive on uracil as their sole nitrogen source indicating that these two enzymes are required for uracil catabolism. pyd1 mutants can survive on uracil and have a higher fraction of labeled uracil metabolized than the other two mutants suggesting that another may catalyze the first reaction in the pathway or that an alternative route of uracil degradation that still includes the second and and third reactions shown in this pathway [PMID 19413687]. Transcripts of all three Arabidopsis genes associated with this pathway (PYD1, 2, and 3), are up-regulated by growth under low nitrogen conditions or in the presence of high levels of uracil [PMID 19413687]. Currently, very little is known about the sub-cellular compartmentation of this pathway. But, the finding that PYD1 localizes to the plastid, PYD2 to the secretory system, and PYD3 to the cytosol indicates that this degradation pathway may be associated with more than one organelle [PMID 19413687] and that various intermediates may need to be transported during the catabolic process.

Reactions in order:
1. uracil + NADPH + H+ => 5,6-dihydrouracil + NADP+ (EC 1.3.1.2; 1.3.1.2-RXN)
   no enzyme is linked to this step in the database
2. H2O + 5,6-dihydrouracil => H+ + 3-ureidopropanoate (EC 3.5.2.2; DIHYDROPYRIMIDINASE-RXN)
   enzyme: dihydropyrimidinase, encoded by DRNTG_28643, DRNTG_07806, DRNTG_31357
3. 3-ureidopropanoate + H2O + 2 H+ => β-alanine + ammonium + CO2 (EC 3.5.1.6; BETA-UREIDOPROPIONASE-RXN)
   no enzyme is linked to this step in the database

Genes (3): DRNTG_28643, DRNTG_07806, DRNTG_31357
